Pathway: Carbohydrate digestion and absorption - Phodopus roborovskii (desert hamster)
KEGG pathway prob04973
Organism: Phodopus roborovskii (desert hamster) (Eukaryotes > Animals > Mammals > Rodents)
Derived from the reference map by orthology, which does not show that the pathway is active here.
Class: Organismal Systems > Digestive system

## Interactions and regulation (reference wiring, genes placed by orthology)
D-Fructose activates Pik3r2 group (Pik3r2, Pik3r1, Pik3r3, Pik3cd, Pik3ca, Pik3cb).
Pik3r2 group activates Phosphatidylinositol-3,4,5-trisphosphate.
Phosphatidylinositol-3,4,5-trisphosphate activates Akt3/Akt1/Akt2.
Akt3/Akt1/Akt2 indirectly activates Slc2a5.
The complex of Tas1r2 + Tas1r3 activates Gnat3/127216510 [GNAT3].
Gnat3/127216510 [GNAT3] activates Plcb4 group (Plcb4, Plcb1, Plcb2, Plcb3).
Plcb4 group activates Diacylglycerol.
Diacylglycerol activates Prkcb.
Prkcb indirectly activates Slc2a2.

## Genes
Hk1 (127224002): hexokinase-1 isoform X1 [K00844; EC 2.7.1.1]
Hkdc1 (127224033): hexokinase HKDC1 [K00844; EC 2.7.1.1]
Hk3 (127229204): hexokinase-3 [K00844; EC 2.7.1.1]
Hk2 (127235467): hexokinase-2 [K00844; EC 2.7.1.1]
Pik3cd (127213428): phosphatidylinositol 4,5-bisphosphate 3-kinase catalytic subunit delta isoform [K00922; EC 2.7.1.153]
Pik3ca (127223328): phosphatidylinositol 4,5-bisphosphate 3-kinase catalytic subunit alpha isoform isoform X1 [K00922; EC 2.7.1.153]
Pik3cb (127238024): phosphatidylinositol 4,5-bisphosphate 3-kinase catalytic subunit beta isoform [K00922; EC 2.7.1.153]
G6pc1 (127216693): glucose-6-phosphatase catalytic subunit 1 [K01084; EC 3.1.3.9]
G6pc3 (127217401): glucose-6-phosphatase 3 [K01084; EC 3.1.3.9]
G6pc2 (127221880): glucose-6-phosphatase 2 [K01084; EC 3.1.3.9]
127223122: alpha-amylase 1 [K01176; EC 3.2.1.1]
127223123: pancreatic alpha-amylase [K01176; EC 3.2.1.1]
127223124: pancreatic alpha-amylase [K01176; EC 3.2.1.1]
Si (127232655): sucrase-isomaltase, intestinal [K01203; EC 3.2.1.48, 3.2.1.10]
Lct (127236450): lactase/phlorizin hydrolase [K01229; EC 3.2.1.108, 3.2.1.62]
Atp1a4 (127223286): sodium/potassium-transporting ATPase subunit alpha-4 [K01539; EC 7.2.2.13]
127223608: sodium/potassium-transporting ATPase subunit alpha-2 [K01539; EC 7.2.2.13]
Atp1a1 (127232592): sodium/potassium-transporting ATPase subunit alpha-1 [K01539; EC 7.2.2.13]
Atp1a3 (127238563): sodium/potassium-transporting ATPase subunit alpha-3 isoform X1 [K01539; EC 7.2.2.13]
Atp1b4 (127217408): protein ATP1B4 [K01540]
Atp1b2 (127219062): sodium/potassium-transporting ATPase subunit beta-2 [K01540]
Atp1b1 (127223511): sodium/potassium-transporting ATPase subunit beta-1 [K01540]
Atp1b3 (127238322): sodium/potassium-transporting ATPase subunit beta-3 [K01540]
Pik3r2 (127217216): phosphatidylinositol 3-kinase regulatory subunit beta [K02649]
Pik3r1 (127220972): phosphatidylinositol 3-kinase regulatory subunit alpha [K02649]
Pik3r3 (127225197): phosphatidylinositol 3-kinase regulatory subunit gamma isoform X1 [K02649]
Akt3 (127223664): RAC-gamma serine/threonine-protein kinase isoform X1 [K04456; EC 2.7.11.1]
Akt1 (127231187): RAC-alpha serine/threonine-protein kinase [K04456; EC 2.7.11.1]
Akt2 (127239025): RAC-beta serine/threonine-protein kinase [K04456; EC 2.7.11.1]
Tas1r2 (127213167): taste receptor type 1 member 2 [K04625]
Tas1r3 (127213476): taste receptor type 1 member 3 [K04626]
Cacna1d (127236838): voltage-dependent L-type calcium channel subunit alpha-1D isoform X1 [K04851]
Plcb4 (127221390): 1-phosphatidylinositol 4,5-bisphosphate phosphodiesterase beta-4 isoform X1 [K05858; EC 3.1.4.11]
Plcb1 (127221392): 1-phosphatidylinositol 4,5-bisphosphate phosphodiesterase beta-1 isoform X1 [K05858; EC 3.1.4.11]
Plcb2 (127221647): 1-phosphatidylinositol 4,5-bisphosphate phosphodiesterase beta-2 [K05858; EC 3.1.4.11]
Plcb3 (127228774): 1-phosphatidylinositol 4,5-bisphosphate phosphodiesterase beta-3 [K05858; EC 3.1.4.11]
Slc2a2 (127223358): solute carrier family 2, facilitated glucose transporter member 2 [K07593]
Slc2a5 (127213407): MFS transporter, SP family, solute carrier family 2 (facilitated glucose/fructose transporter), member 5 [K08143]
Slc37a4 (127231605): MFS transporter, OPA family, solute carrier family 37 (glycerol-6-phosphate transporter), member 4 [K08171]
127214238: LOW QUALITY PROTEIN: maltase-glucoamylase-like [K12047; EC 3.2.1.20, 3.2.1.3]
127214309: probable maltase-glucoamylase 2 [K12047; EC 3.2.1.20, 3.2.1.3]
127224118: solute carrier family 5 (sodium/glucose cotransporter), member 1 [K14158]
Slc5a1 (127233734): solute carrier family 5 (sodium/glucose cotransporter), member 1 [K14158]
Prkcb (127228289): protein kinase C beta type [K19662; EC 2.7.11.13]
Gnat3 (127214387): guanine nucleotide-binding protein G(t) subunit alpha 3 [K19729]
127216510: guanine nucleotide-binding protein G(t) subunit alpha 3 [K19729]
